Pathway: Purine metabolism - Phytohabitans suffuscus
KEGG pathway psuu00230
Organism: Phytohabitans suffuscus (Prokaryotes > Bacteria > Actinomycetota > Phytohabitans)
The steps and any description are KEGG's general ones. This genome's genes are matched to them by orthology.
Class: Metabolism > Nucleotide metabolism

[De novo purine biosynthesis, PRPP + glutamine => IMP (module M00048, complete in this genome)]
1. 5-Phospho-alpha-D-ribose 1-diphosphate + L-Glutamine => 5-Phosphoribosylamine. 5-Phosphoribosylamine + Diphosphate + L-Glutamate <=> L-Glutamine + 5-Phospho-alpha-D-ribose 1-diphosphate + H2O (R01072, EC 2.4.2.14). Catalysed by amidophosphoribosyltransferase: purF (Psuf_034380).
2. 5-Phosphoribosylamine => 5'-Phosphoribosylglycinamide. ATP + 5-Phosphoribosylamine + Glycine <=> ADP + Orthophosphate + 5'-Phosphoribosylglycinamide (R04144, EC 6.3.4.13). Catalysed by phosphoribosylamine---glycine ligase: purD (Psuf_034170).
3. 5'-Phosphoribosylglycinamide => 5'-Phosphoribosyl-N-formylglycinamide. 10-Formyltetrahydrofolate + 5'-Phosphoribosylglycinamide <=> Tetrahydrofolate + 5'-Phosphoribosyl-N-formylglycinamide (R04325, EC 2.1.2.2). Catalysed by phosphoribosylglycinamide formyltransferase 1: purN (Psuf_041830).
4. 5'-Phosphoribosyl-N-formylglycinamide => 2-(Formamido)-N1-(5'-phosphoribosyl)acetamidine. ATP + 5'-Phosphoribosyl-N-formylglycinamide + L-Glutamine + H2O <=> ADP + Orthophosphate + 2-(Formamido)-N1-(5'-phosphoribosyl)acetamidine + L-Glutamate (R04463, EC 6.3.5.3). Catalysed by phosphoribosylformylglycinamidine synthase subunit PurS: purS (Psuf_034320); phosphoribosylformylglycinamidine synthase subunit PurQ / glutaminase: purL_1 (Psuf_034330); phosphoribosylformylglycinamidine synthase subunit PurL: purL_2 (Psuf_034340).
5. 2-(Formamido)-N1-(5'-phosphoribosyl)acetamidine => Aminoimidazole ribotide. ATP + 2-(Formamido)-N1-(5'-phosphoribosyl)acetamidine <=> ADP + Orthophosphate + Aminoimidazole ribotide (R04208, EC 6.3.3.1). Catalysed by phosphoribosylformylglycinamidine cyclo-ligase: purM (Psuf_034390).
6. Aminoimidazole ribotide => 5-Carboxyamino-1-(5-phospho-D-ribosyl)imidazole. ATP + Aminoimidazole ribotide + HCO3- <=> ADP + Orthophosphate + 5-Carboxyamino-1-(5-phospho-D-ribosyl)imidazole (R07404, EC 6.3.4.18). Catalysed by 5-(carboxyamino)imidazole ribonucleotide synthase: purK (Psuf_024230).
7. 5-Carboxyamino-1-(5-phospho-D-ribosyl)imidazole <=> 1-(5-Phospho-D-ribosyl)-5-amino-4-imidazolecarboxylate (R07405, EC 5.4.99.18). Catalysed by 5-(carboxyamino)imidazole ribonucleotide mutase: purE (Psuf_024220).
8. 1-(5-Phospho-D-ribosyl)-5-amino-4-imidazolecarboxylate <=> 1-(5'-Phosphoribosyl)-5-amino-4-(N-succinocarboxamide)-imidazole. ATP + 1-(5-Phospho-D-ribosyl)-5-amino-4-imidazolecarboxylate + L-Aspartate <=> ADP + Orthophosphate + 1-(5'-Phosphoribosyl)-5-amino-4-(N-succinocarboxamide)-imidazole (R04591, EC 6.3.2.6). Catalysed by phosphoribosylaminoimidazole-succinocarboxamide synthase: purC (Psuf_043240).
9. 1-(5'-Phosphoribosyl)-5-amino-4-(N-succinocarboxamide)-imidazole <=> 1-(5'-Phosphoribosyl)-5-amino-4-imidazolecarboxamide. 1-(5'-Phosphoribosyl)-5-amino-4-(N-succinocarboxamide)-imidazole <=> Fumarate + 1-(5'-Phosphoribosyl)-5-amino-4-imidazolecarboxamide (R04559, EC 4.3.2.2). Catalysed by adenylosuccinate lyase: Psuf_034280.
10. 1-(5'-Phosphoribosyl)-5-amino-4-imidazolecarboxamide => 1-(5'-Phosphoribosyl)-5-formamido-4-imidazolecarboxamide. 10-Formyltetrahydrofolate + 1-(5'-Phosphoribosyl)-5-amino-4-imidazolecarboxamide <=> Tetrahydrofolate + 1-(5'-Phosphoribosyl)-5-formamido-4-imidazolecarboxamide (R04560, EC 2.1.2.3). Catalysed by phosphoribosylaminoimidazolecarboxamide formyltransferase / IMP cyclohydrolase: purH (Psuf_041840).
11. 1-(5'-Phosphoribosyl)-5-formamido-4-imidazolecarboxamide <=> IMP. IMP + H2O <=> 1-(5'-Phosphoribosyl)-5-formamido-4-imidazolecarboxamide (R01127, EC 3.5.4.10). Catalysed by phosphoribosylaminoimidazolecarboxamide formyltransferase / IMP cyclohydrolase: purH.

[Purine degradation, xanthine => urea (module M00546, complete in this genome)]
1. Xanthine => Urate. Xanthine + NAD+ + H2O <=> Urate + NADH + H+ (R02103, EC 1.17.1.4). Catalysed by xanthine dehydrogenase YagR molybdenum-binding subunit: Psuf_035320, Psuf_072950; xanthine dehydrogenase YagS FAD-binding subunit: Psuf_035310, Psuf_072940; xanthine dehydrogenase YagT iron-sulfur-binding subunit: Psuf_035300, Psuf_072930, Psuf_076420.
2. Urate => 5-Hydroxyisourate. Urate + Oxygen + H2O <=> 5-Hydroxyisourate + Hydrogen peroxide (R02106, EC 1.7.3.3). Catalysed by urate oxidase: Psuf_008750.
3. 5-Hydroxyisourate => 5-Hydroxy-2-oxo-4-ureido-2,5-dihydro-1H-imidazole-5-carboxylate. 5-Hydroxyisourate + H2O <=> 5-Hydroxy-2-oxo-4-ureido-2,5-dihydro-1H-imidazole-5-carboxylate (R06601, EC 3.5.2.17). Catalysed by 5-hydroxyisourate hydrolase: Psuf_008760.
4. 5-Hydroxy-2-oxo-4-ureido-2,5-dihydro-1H-imidazole-5-carboxylate => (S)-Allantoin. 5-Hydroxy-2-oxo-4-ureido-2,5-dihydro-1H-imidazole-5-carboxylate <=> (S)-Allantoin + CO2 (R06604, EC 4.1.1.97). Catalysed by 2-oxo-4-hydroxy-4-carboxy-5-ureidoimidazoline decarboxylase: Psuf_008770.
5. (S)-Allantoin <=> Allantoate. (S)-Allantoin + H2O <=> Allantoate (R02425, EC 3.5.2.5). Catalysed by allantoinase: Psuf_008640, Psuf_008650.
6. Allantoate <=> Urea. Allantoate + H2O <=> (S)-Ureidoglycolate + Urea (R02422, EC 3.5.3.4). Catalysed by allantoicase: Psuf_008630.

[Adenine ribonucleotide degradation, AMP => Urate (module M00958, complete in this genome)]
1. AMP => IMP. Reaction R00181. No gene is listed for this step.
2. IMP => Inosine. IMP + H2O <=> Inosine + Orthophosphate (R01126, EC 3.1.3.5). Catalysed by 5'-nucleotidase: Psuf_041700; 5'-nucleotidase: Psuf_006780; 5'/3'-nucleotidase: surE (Psuf_014760).
3. From the substrate of step 1: AMP => Adenosine. AMP + H2O <=> Adenosine + Orthophosphate (R00183, EC 3.1.3.5). Catalysed by 5'-nucleotidase: Psuf_041700; 5'-nucleotidase: Psuf_006780; 5'/3'-nucleotidase: surE.
4. Adenosine => Inosine. Adenosine + H2O <=> Inosine + Ammonia (R01560, EC 3.5.4.4). Catalysed by adenosine deaminase: Psuf_009030, add1 (Psuf_026030).
5. Inosine <=> Hypoxanthine. Inosine + Orthophosphate <=> Hypoxanthine + alpha-D-Ribose 1-phosphate (R01863, EC 2.4.2.1). Catalysed by purine-nucleoside phosphorylase: deoD (Psuf_030590).
6. Hypoxanthine => Xanthine. Hypoxanthine + NAD+ + H2O <=> Xanthine + NADH + H+ (R01768, EC 1.17.1.4). Catalysed by xanthine dehydrogenase YagR molybdenum-binding subunit: Psuf_035320, Psuf_072950; xanthine dehydrogenase YagS FAD-binding subunit: Psuf_035310, Psuf_072940; xanthine dehydrogenase YagT iron-sulfur-binding subunit: Psuf_035300, Psuf_072930, Psuf_076420.
7. Xanthine => Urate. Reaction R02103 (Psuf_035320, Psuf_072950, Psuf_035310, Psuf_072940, Psuf_035300, Psuf_072930, Psuf_076420), as in step 1 of module M00546.

[Guanine ribonucleotide biosynthesis, IMP => GDP,GTP (module M00050, complete in this genome)]
1. IMP => Xanthosine 5'-phosphate. IMP + NAD+ + H2O <=> Xanthosine 5'-phosphate + NADH + H+ (R01130, EC 1.1.1.205). Catalysed by IMP dehydrogenase: guaB_1 (Psuf_041450), guaB_2 (Psuf_041460).
2. Xanthosine 5'-phosphate => GMP. ATP + Xanthosine 5'-phosphate + Ammonia <=> AMP + Diphosphate + GMP (R01230, EC 6.3.5.2). Catalysed by GMP synthase (glutamine-hydrolysing): guaA_2 (Psuf_041520). Alternatively: ATP + Xanthosine 5'-phosphate + L-Glutamine + H2O <=> AMP + Diphosphate + GMP + L-Glutamate (R01231, EC 6.3.5.2). Catalysed by GMP synthase (glutamine-hydrolysing): guaA_2.
3. GMP <=> GDP. ATP + GMP <=> ADP + GDP (R00332, EC 2.7.4.8). Catalysed by guanylate kinase: Psuf_063880.
4. GDP <=> GTP. ATP + GDP <=> ADP + GTP (R00330, EC 2.7.4.6). Catalysed by nucleoside-diphosphate kinase: Psuf_061830, ndk (Psuf_018080).

[Adenine ribonucleotide biosynthesis, IMP => ADP,ATP (module M00049, complete in this genome)]
1. IMP => N6-(1,2-Dicarboxyethyl)-AMP. GTP + IMP + L-Aspartate <=> GDP + Orthophosphate + N6-(1,2-Dicarboxyethyl)-AMP (R01135, EC 6.3.4.4). Catalysed by adenylosuccinate synthase: purA (Psuf_030970).
2. N6-(1,2-Dicarboxyethyl)-AMP => AMP. N6-(1,2-Dicarboxyethyl)-AMP <=> Fumarate + AMP (R01083, EC 4.3.2.2). Catalysed by adenylosuccinate lyase: Psuf_034280.
3. AMP <=> ADP. ATP + AMP <=> 2 ADP (R00127, EC 2.7.4.3). Catalysed by adenylate kinase: adk_1 (Psuf_034910), adk_2 (Psuf_040560).
4. ADP <=> ATP. ATP + NDP <=> ADP + Nucleoside triphosphate (R00331, EC 2.7.4.6). Catalysed by nucleoside-diphosphate kinase: Psuf_061830, ndk.

[Deoxyribonucleotide biosynthesis, ADP/GDP/CDP/UDP => dATP/dGTP/dCTP/dUTP (module M00053, complete in this genome)]
1. ADP => dADP. dADP + Thioredoxin disulfide + H2O <=> Thioredoxin + ADP (R02017, EC 1.17.4.1). Catalysed by ribonucleoside-diphosphate reductase alpha chain: nrdA (Psuf_051270), Psuf_072300; ribonucleoside-diphosphate reductase beta chain: Psuf_072320.
2. dADP <=> dATP. ATP + dADP <=> ADP + dATP (R01137, EC 2.7.4.6). Catalysed by nucleoside-diphosphate kinase: Psuf_061830, ndk.
3. New starting compound: GDP => dGDP. dGDP + Thioredoxin disulfide + H2O <=> GDP + Thioredoxin (R02019, EC 1.17.4.1). Catalysed by ribonucleoside-diphosphate reductase alpha chain: nrdA, Psuf_072300; ribonucleoside-diphosphate reductase beta chain: Psuf_072320.
4. dGDP <=> dGTP. ATP + dGDP <=> ADP + dGTP (R01857, EC 2.7.4.6). Catalysed by nucleoside-diphosphate kinase: Psuf_061830, ndk.
5. New starting compound: CDP => dCDP. dCDP + Thioredoxin disulfide + H2O <=> Thioredoxin + CDP (R02024, EC 1.17.4.1). Catalysed by ribonucleoside-diphosphate reductase alpha chain: nrdA, Psuf_072300; ribonucleoside-diphosphate reductase beta chain: Psuf_072320.
6. dCDP => dCTP. ATP + dCDP <=> ADP + dCTP (R02326, EC 2.7.4.6). Catalysed by nucleoside-diphosphate kinase: Psuf_061830, ndk.
7. New starting compound: UDP => dUDP. dUDP + Thioredoxin disulfide + H2O <=> Thioredoxin + UDP (R02018, EC 1.17.4.1). Catalysed by ribonucleoside-diphosphate reductase alpha chain: nrdA, Psuf_072300; ribonucleoside-diphosphate reductase beta chain: Psuf_072320.
8. dUDP => dUTP. ATP + dUDP <=> ADP + dUTP (R02331, EC 2.7.4.6). Catalysed by nucleoside-diphosphate kinase: Psuf_061830, ndk.

[Guanine ribonucleotide degradation, GMP => Urate (module M00959, complete in this genome)]
1. GMP => Guanosine. GMP + H2O <=> Guanosine + Orthophosphate (R01227, EC 3.1.3.5). Catalysed by 5'-nucleotidase: Psuf_041700; 5'-nucleotidase: Psuf_006780; 5'/3'-nucleotidase: surE.
2. Guanosine <=> Guanine. Guanosine + Orthophosphate <=> Guanine + alpha-D-Ribose 1-phosphate (R02147, EC 2.4.2.1). Catalysed by purine-nucleoside phosphorylase: deoD.
3. Guanine => Xanthine. Guanine + H2O <=> Xanthine + Ammonia (R01676, EC 3.5.4.3). Catalysed by guanine deaminase: Psuf_065050.
4. Xanthine => Urate. Reaction R02103 (Psuf_035320, Psuf_072950, Psuf_035310, Psuf_072940, Psuf_035300, Psuf_072930, Psuf_076420), as in step 1 of module M00546.

[Further reactions]
- D-Ribose 5-phosphate => 5-Phospho-alpha-D-ribose 1-diphosphate. ATP + D-Ribose 5-phosphate <=> AMP + 5-Phospho-alpha-D-ribose 1-diphosphate (R01049, EC 2.7.6.1). Catalysed by ribose-phosphate pyrophosphokinase: Psuf_043280, Psuf_026350.
- 1-(5'-Phosphoribosyl)-5-amino-4-imidazolecarboxamide <=> 5-Amino-4-imidazolecarboxyamide. 1-(5'-Phosphoribosyl)-5-amino-4-imidazolecarboxamide + Diphosphate <=> 5-Amino-4-imidazolecarboxyamide + 5-Phospho-alpha-D-ribose 1-diphosphate (R04378, EC 2.4.2.7). Catalysed by adenine phosphoribosyltransferase: apt (Psuf_031510), Psuf_063210.
- Hypoxanthine => IMP. IMP + Diphosphate <=> Hypoxanthine + 5-Phospho-alpha-D-ribose 1-diphosphate (R01132, EC 2.4.2.8). Catalysed by hypoxanthine phosphoribosyltransferase: Psuf_029760, Psuf_029770.
- Adenine <=> Deoxyadenosine. Deoxyadenosine + Orthophosphate <=> Adenine + 2-Deoxy-D-ribose 1-phosphate (R02557, EC 2.4.2.1). Catalysed by purine-nucleoside phosphorylase: deoD.
- dAMP <=> dADP. ATP + dAMP <=> ADP + dADP (R01547, EC 2.7.4.3). Catalysed by adenylate kinase: adk_1, adk_2.
- dAMP <=> Deoxyadenosine. dAMP + H2O <=> Deoxyadenosine + Orthophosphate (R02088, EC 3.1.3.5). Catalysed by 5'-nucleotidase: Psuf_041700; 5'-nucleotidase: Psuf_006780; 5'/3'-nucleotidase: surE.
- Deoxyadenosine => Deoxyinosine. Deoxyadenosine + H2O <=> Deoxyinosine + Ammonia (R02556, EC 3.5.4.4). Catalysed by adenosine deaminase: Psuf_009030, add1.
- Deoxyinosine <=> Hypoxanthine. Deoxyinosine + Orthophosphate <=> Hypoxanthine + 2-Deoxy-D-ribose 1-phosphate (R02748, EC 2.4.2.1). Catalysed by purine-nucleoside phosphorylase: deoD.
- AMP <=> Adenine. AMP + Diphosphate <=> Adenine + 5-Phospho-alpha-D-ribose 1-diphosphate (R00190, EC 2.4.2.7). Catalysed by adenine phosphoribosyltransferase: apt, Psuf_063210.
- Inosine => Hypoxanthine. Inosine + H2O <=> Hypoxanthine + D-Ribose (R01770, EC 3.2.2.2). Catalysed by inosine/uridine nucleosidase: rihA (Psuf_053610).
- Adenosine <=> AMP. ATP + Adenosine <=> ADP + AMP (R00185, EC 2.7.1.20). Catalysed by adenosine kinase: Psuf_082890.
- Adenosine <=> Adenine. Adenosine + Orthophosphate <=> Adenine + alpha-D-Ribose 1-phosphate (R01561, EC 2.4.2.1). Catalysed by purine-nucleoside phosphorylase: deoD.
- Xanthine => Xanthosine 5'-phosphate. Xanthosine 5'-phosphate + Diphosphate <=> Xanthine + 5-Phospho-alpha-D-ribose 1-diphosphate (R02142, EC 2.4.2.8). Catalysed by hypoxanthine phosphoribosyltransferase: Psuf_029760, Psuf_029770.
- Xanthosine 5'-phosphate => Xanthosine. Xanthosine 5'-phosphate + H2O <=> Xanthosine + Orthophosphate (R02719, EC 3.1.3.5). Catalysed by 5'-nucleotidase: Psuf_041700; 5'-nucleotidase: Psuf_006780; 5'/3'-nucleotidase: surE.
- Xanthosine <=> Xanthine. Xanthosine + Orthophosphate <=> Xanthine + alpha-D-Ribose 1-phosphate (R02297, EC 2.4.2.1). Catalysed by purine-nucleoside phosphorylase: deoD.
- (S)-Allantoin <=> (R)(-)-Allantoin (R03925, EC 5.1.99.3). Catalysed by allantoin racemase: Psuf_072180, Psuf_015330, Psuf_015340.
- Urea => HCO3- + Ammonia. Urea + 2 H2O <=> HCO3- + 2 Ammonia (R13420, EC 3.5.1.5). Catalysed by urease subunit alpha: ureC (Psuf_063470); urease subunit beta: ureB (Psuf_063480); urease subunit gamma: ureA (Psuf_063490).
- (S)-Ureidoglycine => Glycine + Oxalureate. (S)-Ureidoglycine + Glyoxylate <=> Glycine + Oxalureate (R10908, EC 2.6.1.112). Catalysed by (S)-ureidoglycine---glyoxylate transaminase: Psuf_015240.
- ADP => P1,P4-Bis(5'-adenosyl)tetraphosphate. ADP + ATP <=> Orthophosphate + P1,P4-Bis(5'-adenosyl)tetraphosphate (R00126, EC 2.7.7.53). Catalysed by ATP adenylyltransferase: Psuf_062930.
- ATP => 3',5'-Cyclic AMP. ATP <=> 3',5'-Cyclic AMP + Diphosphate (R00089, EC 4.6.1.1). Catalysed by adenylate cyclase, class 2: Psuf_048300, Psuf_065890.
- GMP => IMP. IMP + Ammonia + NADP+ <=> GMP + NADPH + H+ (R01134, EC 1.7.1.7). Catalysed by GMP reductase: Psuf_025600.
- Guanine => GMP. GMP + Diphosphate <=> Guanine + 5-Phospho-alpha-D-ribose 1-diphosphate (R01229, EC 2.4.2.8). Catalysed by hypoxanthine phosphoribosyltransferase: Psuf_029760, Psuf_029770.
- dGTP => dGMP. dGTP + H2O <=> dGMP + Diphosphate (R01855, EC 3.6.1.-). Catalysed by XTP/dITP diphosphohydrolase: Psuf_022410.
- dGMP <=> Deoxyguanosine. dGMP + H2O <=> Deoxyguanosine + Orthophosphate (R01968, EC 3.1.3.5). Catalysed by 5'-nucleotidase: Psuf_041700; 5'-nucleotidase: Psuf_006780; 5'/3'-nucleotidase: surE.
- dGMP <=> dGDP. ATP + dGMP <=> ADP + dGDP (R02090, EC 2.7.4.8). Catalysed by guanylate kinase: Psuf_063880.
- N6-Succino-2-amino-2'-deoxyadenylate => dZMP. N6-Succino-2-amino-2'-deoxyadenylate <=> dZMP + Fumarate (R12851, EC 4.3.2.2). Catalysed by adenylosuccinate lyase: Psuf_034280.
- dZMP => dZDP. dZMP + ATP <=> dZDP + ADP (R12852, EC 2.7.4.8). Catalysed by guanylate kinase: Psuf_063880.
- dZDP => dZTP. dZDP + ATP <=> dZTP + ADP (R12853, EC 2.7.4.6). Catalysed by nucleoside-diphosphate kinase: Psuf_061830, ndk.
- Deoxyguanosine <=> Guanine. Deoxyguanosine + Orthophosphate <=> Guanine + 2-Deoxy-D-ribose 1-phosphate (R01969, EC 2.4.2.1). Catalysed by purine-nucleoside phosphorylase: deoD.
- dGTP => Deoxyguanosine. dGTP + H2O <=> Deoxyguanosine + Triphosphate (R01856, EC 3.1.5.1). Catalysed by dGTPase: dgt_2 (Psuf_034810), dgt_1 (Psuf_016780).
- GTP => Guanosine 3'-diphosphate 5'-triphosphate. ATP + GTP <=> AMP + Guanosine 3'-diphosphate 5'-triphosphate (R00429, EC 2.7.6.5). Catalysed by GTP diphosphokinase / guanosine-3',5'-bis(diphosphate) 3'-diphosphatase: relA (Psuf_063220), Psuf_012920.
- Guanosine 3'-diphosphate 5'-triphosphate <=> Guanosine 3',5'-bis(diphosphate). Guanosine 3'-diphosphate 5'-triphosphate + H2O <=> Guanosine 3',5'-bis(diphosphate) + Orthophosphate (R03409, EC 3.6.1.11, 3.6.1.40). Catalysed by exopolyphosphatase / guanosine-5'-triphosphate,3'-diphosphate pyrophosphatase: Psuf_042490, Psuf_027720.
- Guanosine 3',5'-bis(diphosphate) <=> GDP. Guanosine 3',5'-bis(diphosphate) + H2O <=> GDP + Diphosphate (R00336, EC 3.1.7.2). Catalysed by GTP diphosphokinase / guanosine-3',5'-bis(diphosphate) 3'-diphosphatase: relA, Psuf_012920.
- GTP => 3',5'-Cyclic GMP. GTP <=> 3',5'-Cyclic GMP + Diphosphate (R00434, EC 4.6.1.1). Catalysed by adenylate cyclase, class 2: Psuf_048300, Psuf_065890.
- IDP <=> ITP. ATP + IDP <=> ADP + ITP (R00722, EC 2.7.4.6). Catalysed by nucleoside-diphosphate kinase: Psuf_061830, ndk.
- ITP => IMP. ITP + H2O <=> IMP + Diphosphate (R00720, EC 3.6.1.66). Catalysed by XTP/dITP diphosphohydrolase: Psuf_022410.
- ADP-ribose => D-Ribose 5-phosphate. ADP-ribose + H2O <=> AMP + D-Ribose 5-phosphate (R01054, EC 3.6.1.13, 3.6.1.-). Catalysed by ADP-ribose diphosphatase: Psuf_024060.
- alpha-D-Ribose 1-phosphate <=> D-Ribose 5-phosphate (R01057, EC 5.4.2.2). Catalysed by phosphoglucomutase: Psuf_023640.
- XTP => Xanthosine 5'-phosphate. XTP + H2O <=> Xanthosine 5'-phosphate + Diphosphate (R02720, EC 3.6.1.66). Catalysed by XTP/dITP diphosphohydrolase: Psuf_022410.
- dIDP <=> dITP. ATP + dIDP <=> ADP + dITP (R03530, EC 2.7.4.6). Catalysed by nucleoside-diphosphate kinase: Psuf_061830, ndk.
- dITP => 2'-Deoxyinosine 5'-phosphate. dITP + H2O <=> 2'-Deoxyinosine 5'-phosphate + Diphosphate (R03531, EC 3.6.1.66). Catalysed by XTP/dITP diphosphohydrolase: Psuf_022410.
- 3'-AMP => Adenosine. 3'-AMP + H2O <=> Adenosine + Orthophosphate (R01562, EC 3.1.3.6). Catalysed by 5'/3'-nucleotidase: surE.
- Guanosine 3'-phosphate => Guanosine. Guanosine 3'-phosphate + H2O <=> Guanosine + Orthophosphate (R02148, EC 3.1.3.6). Catalysed by 5'/3'-nucleotidase: surE.
- Sulfate => Adenylyl sulfate. ATP + Sulfate <=> Diphosphate + Adenylyl sulfate (R00529, EC 2.7.7.4). Catalysed by sulfate adenylyltransferase subunit 1: Psuf_026290; sulfate adenylyltransferase subunit 2: Psuf_026300; sulfate adenylyltransferase: Psuf_042240.
- Adenylyl sulfate => 3'-Phosphoadenylyl sulfate. ATP + Adenylyl sulfate <=> ADP + 3'-Phosphoadenylyl sulfate (R00509, EC 2.7.1.25). Catalysed by adenylylsulfate kinase: Psuf_042230.
- Adenylyl sulfate => P1,P4-Bis(5'-adenosyl)tetraphosphate. Adenylyl sulfate + ATP <=> Sulfate + P1,P4-Bis(5'-adenosyl)tetraphosphate (R01618, EC 2.7.7.53). Catalysed by ATP adenylyltransferase: Psuf_062930.

[Modules complete in this genome]
- De novo purine biosynthesis, PRPP + glutamine => IMP (M00048)
- Adenine ribonucleotide biosynthesis, IMP => ADP,ATP (M00049)
- Guanine ribonucleotide biosynthesis, IMP => GDP,GTP (M00050)
- Deoxyribonucleotide biosynthesis, ADP/GDP/CDP/UDP => dATP/dGTP/dCTP/dUTP (M00053)
- PRPP biosynthesis, ribose-5P => PRPP (M00005)
- Purine degradation, xanthine => urea (M00546)
- Guanine ribonucleotide degradation, GMP => Urate (M00959)
- Adenine ribonucleotide degradation, AMP => Urate (M00958)
